One subsystem of AGORA2 Turicibacter sanguinis ERR2230131, a genome-scale metabolic model of Turicibacter sanguinis ERR2230131, version 2.01: 12 reactions and 10 genes.

reaction | equation | compartment | EC | gene rule | PMID
DUTP Diphosphatase | dUTP + Water → dUMP + proton + Diphosphate | cytosol | 3.6.1.-, 3.6.1.23, 3.6.1.9 | ERR2230131.contigs.RAST.CDS.1546 | -
DCMP Deaminase | dCMP + Water + proton ⇌ dUMP + Ammonium | cytosol | 3.5.4.12 | ERR2230131.contigs.RAST.CDS.684 | -
5-Nucleotidase (dUMP) | dUMP + Water → Deoxyuridine + hydrogenphosphate | cytosol | 3.1.3.5, 3.1.3.89 | (ERR2230131.contigs.RAST.CDS.1902 or ERR2230131.contigs.RAST.CDS.1904 or ERR2230131.contigs.RAST.CDS.208) or ERR2230131.contigs.RAST.CDS.1950 | -
5-Nucleotidase (UMP) | Water + UMP → hydrogenphosphate + Uridine | cytosol | 3.1.3.5 | ERR2230131.contigs.RAST.CDS.208 or ERR2230131.contigs.RAST.CDS.1904 or ERR2230131.contigs.RAST.CDS.1902 | -
Pyrimidine-Nucleoside Phosphorylase (Uracil) | hydrogenphosphate + Uridine ⇌ alpha-D-Ribose 1-phosphate + uracil | cytosol | 2.4.2.2, 2.4.2.3 | ERR2230131.contigs.RAST.CDS.1832 | -
pyrimidine nucleoside phosphorylase cytosine | cytosine + alpha-D-Ribose 1-phosphate ⇌ Cytidine + hydrogenphosphate | cytosol | 2.4.2.2 | ERR2230131.contigs.RAST.CDS.1832 | -
Cytidine Deaminase | Cytidine + Water + proton → Ammonium + Uridine | cytosol | 3.5.4.5 | ERR2230131.contigs.RAST.CDS.537 or ERR2230131.contigs.RAST.CDS.2408 | -
5-Nucleotidase (CMP) | CMP + Water → Cytidine + hydrogenphosphate | cytosol | 3.1.3.5, 3.1.3.91 | ERR2230131.contigs.RAST.CDS.208 or ERR2230131.contigs.RAST.CDS.1902 or ERR2230131.contigs.RAST.CDS.1904 | -
5-Nucleotidase (dTMP) | dTMP + Water → hydrogenphosphate + Thymidine | cytosol | 3.1.3.35, 3.1.3.5, 3.1.3.89 | ERR2230131.contigs.RAST.CDS.1904 or ERR2230131.contigs.RAST.CDS.1902 or ERR2230131.contigs.RAST.CDS.208 | -
Deoxycytidine Deaminase | Deoxycytidine + Water + proton → Deoxyuridine + Ammonium | cytosol | 3.5.4.5 | ERR2230131.contigs.RAST.CDS.2408 or ERR2230131.contigs.RAST.CDS.537 | -
5-Nucleotidase (dCMP) | dCMP + Water → Deoxycytidine + hydrogenphosphate | cytosol | 3.1.3.5, 3.1.3.89 | ERR2230131.contigs.RAST.CDS.208 or ERR2230131.contigs.RAST.CDS.1902 or ERR2230131.contigs.RAST.CDS.1904 | -
ATP:Deoxycitidine 5-Phosphotransferase | ATP + Deoxycytidine → ADP + dCMP + proton | cytosol | 2.7.1.74 | ERR2230131.contigs.RAST.CDS.2137 | -

Subsystem: Pyrimidine catabolism